16bestgem Pylaiella littoralis, a genome-scale metabolic model of Pylaiella littoralis: subsystems with one or two reactions (part 3 of 11)

phosphate acquisition
1. ACID-PHOSPHATASE-RXN
   H2O + a phosphate monoester → an alcohol + phosphate  (cytosol)
   Genes: (P_littoralis_Contig45_113_4) or (P_littoralis_Contig380_32_16) or (P_littoralis_Contig145_59_1) or (P_littoralis_Contig241_31_1) or (P_littoralis_Contig14_139_1) or (P_littoralis_Contig570_13_9) or (P_littoralis_Contig329_2_2) or (P_littoralis_Contig489_5_1) or (P_littoralis_Contig135_14_7) or (P_littoralis_Contig167_34_2) or (P_littoralis_Contig292_51_1 and P_littoralis_Contig290_16_3 and P_littoralis_Contig329_2_2) or (P_littoralis_Contig310_2_4) or (P_littoralis_Contig64_166_1 and P_littoralis_Contig8_135_3) or (P_littoralis_Contig290_16_3 and P_littoralis_Contig329_2_2) or (P_littoralis_Contig145_59_1 and P_littoralis_Contig100_14_4) or (P_littoralis_Contig84_32_4) or (P_littoralis_Contig298_17_4) or (P_littoralis_Contig290_16_3) or (P_littoralis_Contig734_30_1) or (P_littoralis_Contig329_20_2) or (P_littoralis_Contig76_121_1)

L-cysteine biosynthesis I
1. serine O-acetyltransferase (SERINE-O-ACETTRAN-RXN)
   L-serine + acetyl-CoA → O-acetyl-L-serine + CoA  (cytosol)
   Genes: (P_littoralis_Contig153_42_1) or (P_littoralis_Contig68_67_4) or (P_littoralis_Contig23_17_3) or (P_littoralis_Contig125_46_1)
2. O3-Acetyl-L-serine acetate-lyase (adding hydrogen sulfide) (ACSERLY-RXN)
   O-acetyl-L-serine + hydrogen sulfide → L-cysteine + acetate + H+  (cytosol)
   Genes: (P_littoralis_Contig625_53_4) or (P_littoralis_Contig212_12_1) or (P_littoralis_Contig819_6_2) or (P_littoralis_Contig72_86_1) or (P_littoralis_Contig34_155_4)

alkane biosynthesis I
1. long-chain fatty acid [acyl-carrier-protein] ligase (ACYLACPSYNTH-RXN)
   a long-chain fatty acid + a soluble [acyl-carrier protein] + ATP → a long-chain fatty acyl-[acyl-carrier protein] + AMP + diphosphate  (cytosol)
   Genes: P_littoralis_Contig650_21_4

mycobactin biosynthesis
1. long-chain fatty acid [acyl-carrier-protein] ligase (ACYLACPSYNTH-RXN)
   a long-chain fatty acid + a soluble [acyl-carrier protein] + ATP → a long-chain fatty acyl-[acyl-carrier protein] + AMP + diphosphate  (cytosol)
   Genes: P_littoralis_Contig650_21_4
2. RXN185E-16
   an [MbtD non-ribosomal peptide synthase] + malonyl-CoA → CoA + a malonyl-[MbtD non-ribosomal peptide synthase]  (cytosol)
   Genes: P_littoralis_Contig158_49_1

4-aminobenzoate biosynthesis II
1. 4-amino-4-deoxychorismate pyruvate-lyase (ADCLY-RXN)
   4-amino-4-deoxychorismate → H+ + 4-aminobenzoate + pyruvate  (cytosol)
   Genes: P_littoralis_Contig76_123_3

4-aminobenzoate biosynthesis
1. chorismate:L-glutamine aminotransferase (PABASYN-RXN)
   chorismate + L-glutamine → 4-amino-4-deoxychorismate + L-glutamate  (cytosol)
   Genes: (P_littoralis_Contig271_14_104) or (P_littoralis_Contig116_34_8)
2. 4-amino-4-deoxychorismate pyruvate-lyase (ADCLY-RXN)
   4-amino-4-deoxychorismate → H+ + 4-aminobenzoate + pyruvate  (cytosol)
   Genes: P_littoralis_Contig76_123_3

purine deoxyribonucleosides degradation I
1. Deoxyadenosine aminohydrolase (ADDALT-RXN)
   2'-deoxyadenosine + H2O + H+ → 2'-deoxyinosine + ammonium  (cytosol)
   Genes: (P_littoralis_Contig478_29_1) or (P_littoralis_Contig71_131_1 and P_littoralis_Contig3_30_2) or (P_littoralis_Contig12_111_1 and P_littoralis_Contig738_29_3) or (P_littoralis_Contig71_131_1) or (P_littoralis_Contig3_30_2) or (P_littoralis_Contig352_37_2) or (P_littoralis_Contig1_204_3) or (P_littoralis_Contig129_52_2)

purine deoxyribonucleosides degradation II
1. Deoxyadenosine aminohydrolase (ADDALT-RXN)
   2'-deoxyadenosine + H2O + H+ → 2'-deoxyinosine + ammonium  (cytosol)
   Genes: (P_littoralis_Contig478_29_1) or (P_littoralis_Contig71_131_1 and P_littoralis_Contig3_30_2) or (P_littoralis_Contig12_111_1 and P_littoralis_Contig738_29_3) or (P_littoralis_Contig71_131_1) or (P_littoralis_Contig3_30_2) or (P_littoralis_Contig352_37_2) or (P_littoralis_Contig1_204_3) or (P_littoralis_Contig129_52_2)

purine ribonucleosides degradation
1. Adenosine aminohydrolase (ADENODEAMIN-RXN)
   adenosine + H2O + H+ → inosine + ammonium  (cytosol)
   Genes: (P_littoralis_Contig478_29_1) or (P_littoralis_Contig71_131_1) or (P_littoralis_Contig12_111_1 and P_littoralis_Contig738_29_3) or (P_littoralis_Contig71_131_1 and P_littoralis_Contig3_30_2) or (P_littoralis_Contig3_30_2) or (P_littoralis_Contig352_37_2) or (P_littoralis_Contig1_204_3) or (P_littoralis_Contig129_52_2)
2. D-Ribose 1,5-phosphomutase (PPENTOMUT-RXN)
   α-D-ribose-1-phosphate ⇌ D-ribose 5-phosphate  (cytosol)
   Genes: (P_littoralis_Contig605_1_3 and P_littoralis_Contig31_4_1) or (P_littoralis_Contig605_1_3) or (P_littoralis_Contig31_4_1)

adenine and adenosine salvage III
1. Adenosine aminohydrolase (ADENODEAMIN-RXN)
   adenosine + H2O + H+ → inosine + ammonium  (cytosol)
   Genes: (P_littoralis_Contig478_29_1) or (P_littoralis_Contig71_131_1) or (P_littoralis_Contig12_111_1 and P_littoralis_Contig738_29_3) or (P_littoralis_Contig71_131_1 and P_littoralis_Contig3_30_2) or (P_littoralis_Contig3_30_2) or (P_littoralis_Contig352_37_2) or (P_littoralis_Contig1_204_3) or (P_littoralis_Contig129_52_2)
2. IMP:pyrophosphate phosphoribosyltransferase (HYPOXANPRIBOSYLTRAN-RXN)
   hypoxanthine + 5-phospho-α-D-ribose 1-diphosphate → IMP + diphosphate  (cytosol)
   Genes: P_littoralis_Contig10_107_1

adenine and adenosine salvage V
1. Adenosine aminohydrolase (ADENODEAMIN-RXN)
   adenosine + H2O + H+ → inosine + ammonium  (cytosol)
   Genes: (P_littoralis_Contig478_29_1) or (P_littoralis_Contig71_131_1) or (P_littoralis_Contig12_111_1 and P_littoralis_Contig738_29_3) or (P_littoralis_Contig71_131_1 and P_littoralis_Contig3_30_2) or (P_littoralis_Contig3_30_2) or (P_littoralis_Contig352_37_2) or (P_littoralis_Contig1_204_3) or (P_littoralis_Contig129_52_2)

adenine and adenosine salvage VI
1. ATP:adenosine 5'-phosphotransferase (ADENOSINE-KINASE-RXN)
   adenosine + ATP → H+ + AMP + ADP  (cytosol)
   Genes: P_littoralis_Contig571_12_1

L-methionine degradation I (to L-homocysteine)
1. S-Adenosyl-L-homocysteine hydrolase (ADENOSYLHOMOCYSTEINASE-RXN)
   S-adenosyl-L-homocysteine + H2O → L-homocysteine + adenosine  (cytosol)
   Genes: (P_littoralis_Contig64_81_1) or (P_littoralis_Contig153_98_2)
2. ATP:L-methione S-adenosyltransferase (S-ADENMETSYN-RXN)
   ATP + L-methionine + H2O → S-adenosyl-L-methionine + phosphate + diphosphate  (cytosol)
   Genes: P_littoralis_Contig558_23_2

autoinducer AI-2 biosynthesis I
1. S-Adenosyl-L-homocysteine homocysteinylribohydrolase (ADENOSYLHOMOCYSTEINE-NUCLEOSIDASE-RXN)
   S-adenosyl-L-homocysteine + H2O → S-ribosyl-L-homocysteine + adenine  (cytosol)
   Genes: P_littoralis_Contig390_17_2

autoinducer AI-2 biosynthesis II (Vibrio)
1. S-Adenosyl-L-homocysteine homocysteinylribohydrolase (ADENOSYLHOMOCYSTEINE-NUCLEOSIDASE-RXN)
   S-adenosyl-L-homocysteine + H2O → S-ribosyl-L-homocysteine + adenine  (cytosol)
   Genes: P_littoralis_Contig390_17_2

adenine salvage
1. AMP:pyrophosphate phosphoribosyltransferase (ADENPRIBOSYLTRAN-RXN)
   adenine + 5-phospho-α-D-ribose 1-diphosphate → AMP + diphosphate  (cytosol)
   Genes: (P_littoralis_Contig23_93_1) or (P_littoralis_Contig23_94_1)
2. IMP:pyrophosphate phosphoribosyltransferase (HYPOXANPRIBOSYLTRAN-RXN)
   hypoxanthine + 5-phospho-α-D-ribose 1-diphosphate → IMP + diphosphate  (cytosol)
   Genes: P_littoralis_Contig10_107_1

adenine and adenosine salvage II
1. AMP:pyrophosphate phosphoribosyltransferase (ADENPRIBOSYLTRAN-RXN)
   adenine + 5-phospho-α-D-ribose 1-diphosphate → AMP + diphosphate  (cytosol)
   Genes: (P_littoralis_Contig23_93_1) or (P_littoralis_Contig23_94_1)

adenine and adenosine salvage I
1. AMP:pyrophosphate phosphoribosyltransferase (ADENPRIBOSYLTRAN-RXN)
   adenine + 5-phospho-α-D-ribose 1-diphosphate → AMP + diphosphate  (cytosol)
   Genes: (P_littoralis_Contig23_93_1) or (P_littoralis_Contig23_94_1)

sulfate activation for sulfonation
1. ATP:sulfate adenylyltransferase (SULFATE-ADENYLYLTRANS-RXN)
   ATP + H+ + sulfate ⇌ adenosine 5'-phosphosulfate + diphosphate  (cytosol)
   Genes: (P_littoralis_Contig111_57_1) or (P_littoralis_Contig322_41_1) or (P_littoralis_Contig201_51_1) or (P_littoralis_Contig484_14_6) or (P_littoralis_Contig51_73_1 and P_littoralis_Contig111_57_1) or (P_littoralis_Contig168_78_4)
2. ATP:adenylylsulfate 3'-phosphotransferase (ADENYLYLSULFKIN-RXN)
   adenosine 5'-phosphosulfate + ATP → H+ + 3'-phosphoadenylyl-sulfate + ADP  (cytosol)
   Genes: (P_littoralis_Contig484_14_6) or (P_littoralis_Contig51_73_1 and P_littoralis_Contig111_57_1) or (P_littoralis_Contig322_41_1) or (P_littoralis_Contig111_57_1) or (P_littoralis_Contig168_78_4) or (P_littoralis_Contig413_32_1)

adenosine deoxyribonucleotides de novo biosynthesis
1. ADP reductase (ADPREDUCT-RXN)
   ADP + a reduced thioredoxin → dADP + an oxidized thioredoxin + H2O  (cytosol)
   Genes: (P_littoralis_Contig164_28_3 and P_littoralis_Contig93_83_1 and P_littoralis_Contig35_28_2 and P_littoralis_Contig292_59_1 and P_littoralis_Contig15_15_1) or (P_littoralis_Contig216_59_2) or (P_littoralis_Contig461_52_2) or (P_littoralis_Contig164_28_3) or (P_littoralis_Contig35_28_2) or (P_littoralis_Contig264_23_1) or (P_littoralis_Contig80_10_2) or (P_littoralis_Contig292_59_1) or (P_littoralis_Contig15_34_1) or (P_littoralis_Contig154_111_1 and P_littoralis_Contig264_23_1 and P_littoralis_Contig15_34_1) or (P_littoralis_Contig93_83_1) or (P_littoralis_Contig35_28_2 and P_littoralis_Contig292_59_1) or (P_littoralis_Contig15_15_1) or (P_littoralis_Contig321_30_1) or (P_littoralis_Contig658_11_1)
2. nucleoside diphosphate kinase (DADPKIN-RXN)
   ATP + dADP → ADP + dATP  (cytosol)
   Genes: (P_littoralis_Contig134_56_2) or (P_littoralis_Contig164_28_3 and P_littoralis_Contig93_83_1 and P_littoralis_Contig35_28_2 and P_littoralis_Contig292_59_1 and P_littoralis_Contig15_15_1) or (P_littoralis_Contig460_24_1 and P_littoralis_Contig491_68_1) or (P_littoralis_Contig700_7_1) or (P_littoralis_Contig22_224_2) or (P_littoralis_Contig187_42_2 and P_littoralis_Contig194_61_1) or (P_littoralis_Contig491_68_1) or (P_littoralis_Contig164_28_3) or (P_littoralis_Contig153_28_1) or (P_littoralis_Contig637_23_3) or (P_littoralis_Contig35_28_2) or (P_littoralis_Contig194_61_1) or (P_littoralis_Contig58_143_1) or (P_littoralis_Contig34_36_1) or (P_littoralis_Contig292_59_1) or (P_littoralis_Contig460_24_1) or (P_littoralis_Contig58_142_2) or (P_littoralis_Contig187_42_2) or (P_littoralis_Contig93_83_1) or (P_littoralis_Contig200_34_1) or (P_littoralis_Contig35_28_2 and P_littoralis_Contig292_59_1) or (P_littoralis_Contig658_11_1)

L-arginine degradation III (arginine decarboxylase/agmatinase pathway)
1. L-Arginine carboxy-lyase (ARGDECARBOX-RXN)
   L-arginine + H+ → agmatine + CO2  (cytosol)
   Genes: P_littoralis_Contig261_69_1
2. Agmatine amidinohydrolase (AGMATIN-RXN)
   H2O + agmatine → urea + putrescine  (cytosol)
   Genes: (P_littoralis_Contig465_32_2 and P_littoralis_Contig326_7_7) or (P_littoralis_Contig326_7_7)

putrescine biosynthesis I
1. L-Arginine carboxy-lyase (ARGDECARBOX-RXN)
   L-arginine + H+ → agmatine + CO2  (cytosol)
   Genes: P_littoralis_Contig261_69_1
2. Agmatine amidinohydrolase (AGMATIN-RXN)
   H2O + agmatine → urea + putrescine  (cytosol)
   Genes: (P_littoralis_Contig465_32_2 and P_littoralis_Contig326_7_7) or (P_littoralis_Contig326_7_7)

glycine biosynthesis III
1. L-Alanine:glyoxylate aminotransferase (ALANINE--GLYOXYLATE-AMINOTRANSFERASE-RXN)
   glyoxylate + L-alanine ⇌ glycine + pyruvate  (cytosol)
   Genes: (P_littoralis_Contig2_87_1) or (P_littoralis_Contig312_24_31) or (P_littoralis_Contig200_114_1) or (P_littoralis_Contig159_86_1)

L-alanine degradation III
1. L-alanine:2-oxoglutarate aminotransferase (ALANINE-AMINOTRANSFERASE-RXN)
   2-oxoglutarate + L-alanine ⇌ L-glutamate + pyruvate  (cytosol)
   Genes: (P_littoralis_Contig2_87_1 and P_littoralis_Contig159_86_1) or (P_littoralis_Contig159_86_1) or (P_littoralis_Contig2_87_1) or (P_littoralis_Contig312_24_31) or (P_littoralis_Contig1455_8_1)

L-alanine biosynthesis II
1. L-alanine:2-oxoglutarate aminotransferase (ALANINE-AMINOTRANSFERASE-RXN)
   2-oxoglutarate + L-alanine ⇌ L-glutamate + pyruvate  (cytosol)
   Genes: (P_littoralis_Contig2_87_1 and P_littoralis_Contig159_86_1) or (P_littoralis_Contig159_86_1) or (P_littoralis_Contig2_87_1) or (P_littoralis_Contig312_24_31) or (P_littoralis_Contig1455_8_1)

PWY-8188
1. L-alanine:2-oxoglutarate aminotransferase (ALANINE-AMINOTRANSFERASE-RXN)
   2-oxoglutarate + L-alanine ⇌ L-glutamate + pyruvate  (cytosol)
   Genes: (P_littoralis_Contig2_87_1 and P_littoralis_Contig159_86_1) or (P_littoralis_Contig159_86_1) or (P_littoralis_Contig2_87_1) or (P_littoralis_Contig312_24_31) or (P_littoralis_Contig1455_8_1)
2. D-lactate dehydrogenase (DLACTDEHYDROGNAD-RXN)
   (R)-lactate + NAD+ ⇌ pyruvate + NADH + H+  (cytosol)
   Genes: (P_littoralis_Contig270_92_1) or (P_littoralis_Contig541_14_2) or (P_littoralis_Contig5_236_2) or (P_littoralis_Contig548_47_2) or (P_littoralis_Contig365_57_3)

PWY-8189
1. L-alanine:2-oxoglutarate aminotransferase (ALANINE-AMINOTRANSFERASE-RXN)
   2-oxoglutarate + L-alanine ⇌ L-glutamate + pyruvate  (cytosol)
   Genes: (P_littoralis_Contig2_87_1 and P_littoralis_Contig159_86_1) or (P_littoralis_Contig159_86_1) or (P_littoralis_Contig2_87_1) or (P_littoralis_Contig312_24_31) or (P_littoralis_Contig1455_8_1)

acetaldehyde biosynthesis I
1. Ethanol:NAD+ oxidoreductase (ALCOHOL-DEHYDROG-RXN)
   ethanol + NAD+ ⇌ acetaldehyde + NADH + H+  (cytosol)
   Genes: (P_littoralis_Contig428_19_2) or (P_littoralis_Contig270_70_1) or (P_littoralis_Contig263_90_1 and P_littoralis_Contig421_1_1) or (P_littoralis_Contig353_9_2) or (P_littoralis_Contig263_90_1) or (P_littoralis_Contig421_1_1) or (P_littoralis_Contig99_40_1)

pyruvate fermentation to ethanol I
1. Ethanol:NAD+ oxidoreductase (ALCOHOL-DEHYDROG-RXN)
   ethanol + NAD+ ⇌ acetaldehyde + NADH + H+  (cytosol)
   Genes: (P_littoralis_Contig428_19_2) or (P_littoralis_Contig270_70_1) or (P_littoralis_Contig263_90_1 and P_littoralis_Contig421_1_1) or (P_littoralis_Contig353_9_2) or (P_littoralis_Contig263_90_1) or (P_littoralis_Contig421_1_1) or (P_littoralis_Contig99_40_1)

acetylene degradation
1. Ethanol:NAD+ oxidoreductase (ALCOHOL-DEHYDROG-RXN)
   ethanol + NAD+ ⇌ acetaldehyde + NADH + H+  (cytosol)
   Genes: (P_littoralis_Contig428_19_2) or (P_littoralis_Contig270_70_1) or (P_littoralis_Contig263_90_1 and P_littoralis_Contig421_1_1) or (P_littoralis_Contig353_9_2) or (P_littoralis_Contig263_90_1) or (P_littoralis_Contig421_1_1) or (P_littoralis_Contig99_40_1)
2. Acetyl-CoA:orthophosphate acetyltransferase (PHOSACETYLTRANS-RXN)
   acetyl-CoA + phosphate ⇌ CoA + acetyl phosphate  (cytosol)
   Genes: (P_littoralis_Contig440_52_2) or (P_littoralis_Contig54_129_4)

pyruvate fermentation to ethanol III
1. Ethanol:NAD+ oxidoreductase (ALCOHOL-DEHYDROG-RXN)
   ethanol + NAD+ ⇌ acetaldehyde + NADH + H+  (cytosol)
   Genes: (P_littoralis_Contig428_19_2) or (P_littoralis_Contig270_70_1) or (P_littoralis_Contig263_90_1 and P_littoralis_Contig421_1_1) or (P_littoralis_Contig353_9_2) or (P_littoralis_Contig263_90_1) or (P_littoralis_Contig421_1_1) or (P_littoralis_Contig99_40_1)

ethanolamine utilization
1. Ethanol:NAD+ oxidoreductase (ALCOHOL-DEHYDROG-RXN)
   ethanol + NAD+ ⇌ acetaldehyde + NADH + H+  (cytosol)
   Genes: (P_littoralis_Contig428_19_2) or (P_littoralis_Contig270_70_1) or (P_littoralis_Contig263_90_1 and P_littoralis_Contig421_1_1) or (P_littoralis_Contig353_9_2) or (P_littoralis_Contig263_90_1) or (P_littoralis_Contig421_1_1) or (P_littoralis_Contig99_40_1)
2. Acetyl-CoA:orthophosphate acetyltransferase (PHOSACETYLTRANS-RXN)
   acetyl-CoA + phosphate ⇌ CoA + acetyl phosphate  (cytosol)
   Genes: (P_littoralis_Contig440_52_2) or (P_littoralis_Contig54_129_4)

ethanol degradation I
1. Ethanol:NAD+ oxidoreductase (ALCOHOL-DEHYDROG-RXN)
   ethanol + NAD+ ⇌ acetaldehyde + NADH + H+  (cytosol)
   Genes: (P_littoralis_Contig428_19_2) or (P_littoralis_Contig270_70_1) or (P_littoralis_Contig263_90_1 and P_littoralis_Contig421_1_1) or (P_littoralis_Contig353_9_2) or (P_littoralis_Contig263_90_1) or (P_littoralis_Contig421_1_1) or (P_littoralis_Contig99_40_1)

pyruvate fermentation to ethanol II
1. Ethanol:NAD+ oxidoreductase (ALCOHOL-DEHYDROG-RXN)
   ethanol + NAD+ ⇌ acetaldehyde + NADH + H+  (cytosol)
   Genes: (P_littoralis_Contig428_19_2) or (P_littoralis_Contig270_70_1) or (P_littoralis_Contig263_90_1 and P_littoralis_Contig421_1_1) or (P_littoralis_Contig353_9_2) or (P_littoralis_Contig263_90_1) or (P_littoralis_Contig421_1_1) or (P_littoralis_Contig99_40_1)

trehalose degradation VI (periplasmic)
1. alpha,alpha-trehalase (TREHALA-RXN)
   α,α-trehalose + H2O → β-D-glucopyranose + α-D-glucopyranose  (cytosol)
   Genes: (P_littoralis_Contig339_48_3) or (P_littoralis_Contig143_4_1) or (P_littoralis_Contig643_29_1) or (P_littoralis_Contig8_164_1) or (P_littoralis_Contig13_106_1)
2. alpha-D-Glucose 1-epimerase (ALDOSE-1-EPIMERASE-RXN)
   α-D-glucopyranose ⇌ β-D-glucopyranose  (cytosol)
   Genes: (P_littoralis_Contig227_73_2) or (P_littoralis_Contig317_64_2)

octane oxidation
1. 1-hydroxylase (ALKANE-1-MONOOXYGENASE-RXN)
   octane + dioxygen + 2 a reduced rubredoxin + 2 H+ → octan-1-ol + H2O + 2 an oxidized rubredoxin  (cytosol)
   Genes: P_littoralis_Contig251_62_1

allantoin degradation to ureidoglycolate I (urea producing)
1. Allantoate amidinohydrolase (ALLANTOICASE-RXN)
   H2O + allantoate → (S)-ureidoglycolate + urea  (cytosol)
   Genes: (P_littoralis_Contig962_2_1) or (P_littoralis_Contig6_161_6)

melibiose degradation
1. alpha-galactosidase (ALPHAGALACTOSID-RXN)
   melibiose + H2O → Galactose + D-glucopyranose  (cytosol)
   Genes: (P_littoralis_Contig432_46_11 and P_littoralis_Contig64_156_1) or (P_littoralis_Contig64_156_1) or (P_littoralis_Contig432_46_11)

L-threonine degradation III (to methylglyoxal)
1. Aminoacetone:oxygen oxidoreductase(deaminating)(flavin-containing) (AMACETOXID-RXN)
   aminoacetone + H2O + dioxygen → methylglyoxal + ammonium + hydrogen peroxide  (cytosol)
   Genes: (P_littoralis_Contig10_42_3) or (P_littoralis_Contig797_32_1) or (P_littoralis_Contig189_27_1) or (P_littoralis_Contig541_49_2)

4-hydroxy-2(1H)-quinolone biosynthesis
1. Chorismate pyruvate-lyase (amino-accepting) (ANTHRANSYN-RXN)
   chorismate + L-glutamine → H+ + anthranilate + L-glutamate + pyruvate  (cytosol)
   Genes: (P_littoralis_Contig129_36_1) or (P_littoralis_Contig245_38_6) or (P_littoralis_Contig116_34_8)

acridone alkaloid biosynthesis
1. Chorismate pyruvate-lyase (amino-accepting) (ANTHRANSYN-RXN)
   chorismate + L-glutamine → H+ + anthranilate + L-glutamate + pyruvate  (cytosol)
   Genes: (P_littoralis_Contig129_36_1) or (P_littoralis_Contig245_38_6) or (P_littoralis_Contig116_34_8)

flavonoid biosynthesis (in equisetum)
1. rxn01178 (NARINGENIN-CHALCONE-SYNTHASE-RXN)
   3 H+ + 3 malonyl-CoA + (E)-4-coumaroyl-CoA → naringenin chalcone + 3 CO2 + 4 CoA  (cytosol)
   Genes: (P_littoralis_Contig24_35_2 and P_littoralis_Contig1115_1_2) or (P_littoralis_Contig24_35_2) or (P_littoralis_Contig1115_1_2)
2. Naringenin chalcone isomerase (APIGNAR-RXN)
   naringenin chalcone → (2S)-naringenin  (cytosol)
   Genes: (P_littoralis_Contig101_4_2) or (P_littoralis_Contig593_5_1) or (P_littoralis_Contig28_144_2)

spermidine biosynthesis III
1. L-Arginine carboxy-lyase (ARGDECARBOX-RXN)
   L-arginine + H+ → agmatine + CO2  (cytosol)
   Genes: P_littoralis_Contig261_69_1
2. S-Adenosyl-L-methionine carboxy-lyase (SAMDECARB-RXN)
   S-adenosyl-L-methionine + H+ → CO2 + S-adenosyl 3-(methylsulfanyl)propylamine  (cytosol)
   Genes: (P_littoralis_Contig771_23_2) or (P_littoralis_Contig307_38_4) or (P_littoralis_Contig355_24_2) or (P_littoralis_Contig1_103_2) or (P_littoralis_Contig307_38_4 and P_littoralis_Contig355_24_2)

arginine dependent acid resistance
1. L-Arginine carboxy-lyase (ARGDECARBOX-RXN)
   L-arginine + H+ → agmatine + CO2  (cytosol)
   Genes: P_littoralis_Contig261_69_1

L-arginine degradation VII (arginase 3 pathway)
1. L-Arginine amidinohydrolase (ARGINASE-RXN)
   H2O + L-arginine ⇌ urea + L-ornithine  (cytosol)
   Genes: (P_littoralis_Contig107_52_1) or (P_littoralis_Contig465_32_2 and P_littoralis_Contig326_7_7) or (P_littoralis_Contig43_196_1) or (P_littoralis_Contig101_63_6) or (P_littoralis_Contig68_37_3) or (P_littoralis_Contig525_8_3)
2. L-Ornithine ammonia-lyase(cyclizing) (ORNITHINE-CYCLODEAMINASE-RXN)
   L-ornithine → L-proline + ammonium  (cytosol)
   Genes: P_littoralis_Contig152_11_1

putrescine biosynthesis III
1. L-Arginine amidinohydrolase (ARGINASE-RXN)
   H2O + L-arginine ⇌ urea + L-ornithine  (cytosol)
   Genes: (P_littoralis_Contig107_52_1) or (P_littoralis_Contig465_32_2 and P_littoralis_Contig326_7_7) or (P_littoralis_Contig43_196_1) or (P_littoralis_Contig101_63_6) or (P_littoralis_Contig68_37_3) or (P_littoralis_Contig525_8_3)
2. L-Ornithine carboxy-lyase (ORNDECARBOX-RXN)
   H+ + L-ornithine → CO2 + putrescine  (cytosol)
   Genes: (P_littoralis_Contig50_168_12) or (P_littoralis_Contig27_170_1) or (P_littoralis_Contig307_38_4) or (P_littoralis_Contig355_24_2) or (P_littoralis_Contig50_161_1) or (P_littoralis_Contig307_38_4 and P_littoralis_Contig355_24_2) or (P_littoralis_Contig299_1_6)

L-tryptophan degradation VI (via tryptamine)
1. L-Tryptophan decarboxy-lyase (AROMATIC-L-AMINO-ACID-DECARBOXYLASE-RXN)
   L-tryptophan + H+ → tryptamine + CO2  (cytosol)
   Genes: (P_littoralis_Contig222_2_1) or (P_littoralis_Contig62_84_4) or (P_littoralis_Contig494_43_1) or (P_littoralis_Contig529_2_2)
2. Tryptamine:oxygen oxidoreductase(deaminating)(flavin-containing) (RXN-1401)
   tryptamine + H2O + dioxygen → ammonium + (indol-3-yl)acetaldehyde + hydrogen peroxide  (cytosol)
   Genes: (P_littoralis_Contig145_113_4 and P_littoralis_Contig225_36_1 and P_littoralis_Contig5_56_2) or (P_littoralis_Contig87_180_1)

hydroxycinnamic acid serotonin amides biosynthesis
1. L-Tryptophan decarboxy-lyase (AROMATIC-L-AMINO-ACID-DECARBOXYLASE-RXN)
   L-tryptophan + H+ → tryptamine + CO2  (cytosol)
   Genes: (P_littoralis_Contig222_2_1) or (P_littoralis_Contig62_84_4) or (P_littoralis_Contig494_43_1) or (P_littoralis_Contig529_2_2)

psilocybin biosynthesis
1. L-Tryptophan decarboxy-lyase (AROMATIC-L-AMINO-ACID-DECARBOXYLASE-RXN)
   L-tryptophan + H+ → tryptamine + CO2  (cytosol)
   Genes: (P_littoralis_Contig222_2_1) or (P_littoralis_Contig62_84_4) or (P_littoralis_Contig494_43_1) or (P_littoralis_Contig529_2_2)
2. RXN-19124
   4-hydroxy-L-tryptophan + H+ → 4-hydroxytryptamine + CO2  (cytosol)
   Genes: (P_littoralis_Contig222_2_1) or (P_littoralis_Contig494_43_1) or (P_littoralis_Contig529_2_2) or (P_littoralis_Contig62_84_4)

secologanin and strictosidine biosynthesis
1. L-Tryptophan decarboxy-lyase (AROMATIC-L-AMINO-ACID-DECARBOXYLASE-RXN)
   L-tryptophan + H+ → tryptamine + CO2  (cytosol)
   Genes: (P_littoralis_Contig222_2_1) or (P_littoralis_Contig62_84_4) or (P_littoralis_Contig494_43_1) or (P_littoralis_Contig529_2_2)

beta-carboline biosynthesis
1. L-Tryptophan decarboxy-lyase (AROMATIC-L-AMINO-ACID-DECARBOXYLASE-RXN)
   L-tryptophan + H+ → tryptamine + CO2  (cytosol)
   Genes: (P_littoralis_Contig222_2_1) or (P_littoralis_Contig62_84_4) or (P_littoralis_Contig494_43_1) or (P_littoralis_Contig529_2_2)

L-asparagine biosynthesis I
1. L-aspartate:L-glutamine amido-ligase (AMP-forming) (ASNSYNB-RXN)
   ATP + L-aspartate + L-glutamine + H2O → AMP + diphosphate + L-asparagine + L-glutamate + H+  (cytosol)
   Genes: (P_littoralis_Contig252_22_2) or (P_littoralis_Contig399_24_2) or (P_littoralis_Contig559_40_2)

L-glutamate degradation II
1. L-Aspartate:2-oxoglutarate aminotransferase (ASPAMINOTRANS-RXN)
   L-aspartate + 2-oxoglutarate ⇌ oxaloacetate + L-glutamate  (cytosol)
   Genes: (P_littoralis_Contig159_52_1) or (P_littoralis_Contig239_5_1) or (P_littoralis_Contig81_173_1) or (P_littoralis_Contig97_93_2) or (P_littoralis_Contig286_56_1) or (P_littoralis_Contig116_118_4)

L-aspartate degradation II
1. L-Aspartate:2-oxoglutarate aminotransferase (ASPAMINOTRANS-RXN)
   L-aspartate + 2-oxoglutarate ⇌ oxaloacetate + L-glutamate  (cytosol)
   Genes: (P_littoralis_Contig159_52_1) or (P_littoralis_Contig239_5_1) or (P_littoralis_Contig81_173_1) or (P_littoralis_Contig97_93_2) or (P_littoralis_Contig286_56_1) or (P_littoralis_Contig116_118_4)
2. (S)-malate:NAD+ oxidoreductase (MALATE-DEH-RXN)
   (S)-malate + NAD+ ⇌ oxaloacetate + NADH + H+  (cytosol)
   Genes: (P_littoralis_Contig23_117_3) or (P_littoralis_Contig548_13_1) or (P_littoralis_Contig36_151_1) or (P_littoralis_Contig65_30_2) or (P_littoralis_Contig543_39_1) or (P_littoralis_Contig36_151_1 and P_littoralis_Contig543_39_1) or (P_littoralis_Contig462_43_5)

L-aspartate biosynthesis
1. L-Aspartate:2-oxoglutarate aminotransferase (ASPAMINOTRANS-RXN)
   L-aspartate + 2-oxoglutarate ⇌ oxaloacetate + L-glutamate  (cytosol)
   Genes: (P_littoralis_Contig159_52_1) or (P_littoralis_Contig239_5_1) or (P_littoralis_Contig81_173_1) or (P_littoralis_Contig97_93_2) or (P_littoralis_Contig286_56_1) or (P_littoralis_Contig116_118_4)

L-aspartate degradation I
1. L-Aspartate:2-oxoglutarate aminotransferase (ASPAMINOTRANS-RXN)
   L-aspartate + 2-oxoglutarate ⇌ oxaloacetate + L-glutamate  (cytosol)
   Genes: (P_littoralis_Contig159_52_1) or (P_littoralis_Contig239_5_1) or (P_littoralis_Contig81_173_1) or (P_littoralis_Contig97_93_2) or (P_littoralis_Contig286_56_1) or (P_littoralis_Contig116_118_4)

superpathway of L-aspartate and L-asparagine biosynthesis
1. L-Asparagine amidohydrolase (ASPARAGHYD-RXN)
   L-asparagine + H2O → L-aspartate + ammonium  (cytosol)
   Genes: (P_littoralis_Contig387_6_1) or (P_littoralis_Contig8_171_1) or (P_littoralis_Contig111_71_1)

L-asparagine degradation I
1. L-Asparagine amidohydrolase (ASPARAGHYD-RXN)
   L-asparagine + H2O → L-aspartate + ammonium  (cytosol)
   Genes: (P_littoralis_Contig387_6_1) or (P_littoralis_Contig8_171_1) or (P_littoralis_Contig111_71_1)

platensimycin biosynthesis
1. L-Aspartate-4-semialdehyde:NADP+ oxidoreductase (phosphorylating) (ASPARTATE-SEMIALDEHYDE-DEHYDROGENASE-RXN)
   L-aspartate 4-semialdehyde + phosphate + NADP+ ⇌ L-aspartyl-4-phosphate + NADPH + H+  (cytosol)
   Genes: P_littoralis_Contig624_30_2
2. ATP:L-aspartate 4-phosphotransferase (ASPARTATEKIN-RXN)
   L-aspartate + ATP → L-aspartyl-4-phosphate + ADP  (cytosol)
   Genes: (P_littoralis_Contig201_80_3) or (P_littoralis_Contig376_36_3) or (P_littoralis_Contig21_51_1 and P_littoralis_Contig90_93_1)

grixazone biosynthesis
1. L-Aspartate-4-semialdehyde:NADP+ oxidoreductase (phosphorylating) (ASPARTATE-SEMIALDEHYDE-DEHYDROGENASE-RXN)
   L-aspartate 4-semialdehyde + phosphate + NADP+ ⇌ L-aspartyl-4-phosphate + NADPH + H+  (cytosol)
   Genes: P_littoralis_Contig624_30_2
2. ATP:L-aspartate 4-phosphotransferase (ASPARTATEKIN-RXN)
   L-aspartate + ATP → L-aspartyl-4-phosphate + ADP  (cytosol)
   Genes: (P_littoralis_Contig201_80_3) or (P_littoralis_Contig376_36_3) or (P_littoralis_Contig21_51_1 and P_littoralis_Contig90_93_1)

spermidine biosynthesis II
1. L-Aspartate-4-semialdehyde:NADP+ oxidoreductase (phosphorylating) (ASPARTATE-SEMIALDEHYDE-DEHYDROGENASE-RXN)
   L-aspartate 4-semialdehyde + phosphate + NADP+ ⇌ L-aspartyl-4-phosphate + NADPH + H+  (cytosol)
   Genes: P_littoralis_Contig624_30_2
2. ATP:L-aspartate 4-phosphotransferase (ASPARTATEKIN-RXN)
   L-aspartate + ATP → L-aspartyl-4-phosphate + ADP  (cytosol)
   Genes: (P_littoralis_Contig201_80_3) or (P_littoralis_Contig376_36_3) or (P_littoralis_Contig21_51_1 and P_littoralis_Contig90_93_1)

3-dehydroquinate biosynthesis II (archaea)
1. L-Aspartate-4-semialdehyde:NADP+ oxidoreductase (phosphorylating) (ASPARTATE-SEMIALDEHYDE-DEHYDROGENASE-RXN)
   L-aspartate 4-semialdehyde + phosphate + NADP+ ⇌ L-aspartyl-4-phosphate + NADPH + H+  (cytosol)
   Genes: P_littoralis_Contig624_30_2
2. ATP:L-aspartate 4-phosphotransferase (ASPARTATEKIN-RXN)
   L-aspartate + ATP → L-aspartyl-4-phosphate + ADP  (cytosol)
   Genes: (P_littoralis_Contig201_80_3) or (P_littoralis_Contig376_36_3) or (P_littoralis_Contig21_51_1 and P_littoralis_Contig90_93_1)

L-methionine biosynthesis IV
1. L-Aspartate-4-semialdehyde:NADP+ oxidoreductase (phosphorylating) (ASPARTATE-SEMIALDEHYDE-DEHYDROGENASE-RXN)
   L-aspartate 4-semialdehyde + phosphate + NADP+ ⇌ L-aspartyl-4-phosphate + NADPH + H+  (cytosol)
   Genes: P_littoralis_Contig624_30_2
2. ATP:L-aspartate 4-phosphotransferase (ASPARTATEKIN-RXN)
   L-aspartate + ATP → L-aspartyl-4-phosphate + ADP  (cytosol)
   Genes: (P_littoralis_Contig201_80_3) or (P_littoralis_Contig376_36_3) or (P_littoralis_Contig21_51_1 and P_littoralis_Contig90_93_1)

norspermidine biosynthesis
1. L-Aspartate-4-semialdehyde:NADP+ oxidoreductase (phosphorylating) (ASPARTATE-SEMIALDEHYDE-DEHYDROGENASE-RXN)
   L-aspartate 4-semialdehyde + phosphate + NADP+ ⇌ L-aspartyl-4-phosphate + NADPH + H+  (cytosol)
   Genes: P_littoralis_Contig624_30_2
2. ATP:L-aspartate 4-phosphotransferase (ASPARTATEKIN-RXN)
   L-aspartate + ATP → L-aspartyl-4-phosphate + ADP  (cytosol)
   Genes: (P_littoralis_Contig201_80_3) or (P_littoralis_Contig376_36_3) or (P_littoralis_Contig21_51_1 and P_littoralis_Contig90_93_1)

cremeomycin biosynthesis
1. L-Aspartate-4-semialdehyde:NADP+ oxidoreductase (phosphorylating) (ASPARTATE-SEMIALDEHYDE-DEHYDROGENASE-RXN)
   L-aspartate 4-semialdehyde + phosphate + NADP+ ⇌ L-aspartyl-4-phosphate + NADPH + H+  (cytosol)
   Genes: P_littoralis_Contig624_30_2
2. ATP:L-aspartate 4-phosphotransferase (ASPARTATEKIN-RXN)
   L-aspartate + ATP → L-aspartyl-4-phosphate + ADP  (cytosol)
   Genes: (P_littoralis_Contig201_80_3) or (P_littoralis_Contig376_36_3) or (P_littoralis_Contig21_51_1 and P_littoralis_Contig90_93_1)

acetyl-CoA biosynthesis III (from citrate)
1. ATP:citrate oxaloacetate-lyase ((pro-3S)-CH2COO- ->acetyl-CoA) (ATP-CITRATE-PRO-S--LYASE-RXN)
   citrate + CoA + ATP → oxaloacetate + acetyl-CoA + phosphate + ADP  (cytosol)
   Genes: P_littoralis_Contig204_5_1

ATP biosynthesis
1. ATP synthase (four protons for one ATP) (ATPSYN-RXN)
   ATP [cytosol] + H2O [cytosol] + 3 H+ [cytosol] ⇌ ADP [cytosol] + phosphate [cytosol] + 4 H+ [extracellular]
   Genes: (P_littoralis_Contig170_100_1) or (P_littoralis_Contig153_32_1) or (P_littoralis_Contig26_132_1) or (P_littoralis_Contig47_172_1) or (P_littoralis_Contig328_48_1) or (P_littoralis_Contig284_41_1) or (P_littoralis_Contig47_165_2) or (P_littoralis_Contig687_6_3) or (P_littoralis_Contig114_77_1) or (P_littoralis_Contig1232_11_1) or (P_littoralis_Contig432_19_1) or (P_littoralis_Contig962_13_1) or (P_littoralis_Contig101_54_1) or (P_littoralis_Contig1294_7_1) or (P_littoralis_Contig4_354_1) or (P_littoralis_Contig20_144_2) or (P_littoralis_Contig180_91_3) or (P_littoralis_Contig2_35_2) or (P_littoralis_Contig153_32_1 and P_littoralis_Contig26_132_1) or (P_littoralis_Contig165_102_1) or (P_littoralis_Contig329_57_4) or (P_littoralis_Contig238_18_1) or (P_littoralis_Contig1253_3_4) or (P_littoralis_Contig618_22_1) or (P_littoralis_Contig165_9_1) or (P_littoralis_Contig18_171_2) or (P_littoralis_Contig411_59_1)

choline degradation I
1. p-cumic alcohol:NAD+ oxidoreductase (BADH-RXN)
   betaine aldehyde + NAD+ + H2O ⇌ 2 H+ + glycine betaine + NADH  (cytosol)
   Genes: (P_littoralis_Contig623_53_1 and P_littoralis_Contig594_6_1) or (P_littoralis_Contig623_53_1) or (P_littoralis_Contig594_6_1)

glycine betaine biosynthesis III (plants)
1. p-cumic alcohol:NAD+ oxidoreductase (BADH-RXN)
   betaine aldehyde + NAD+ + H2O ⇌ 2 H+ + glycine betaine + NADH  (cytosol)
   Genes: (P_littoralis_Contig623_53_1 and P_littoralis_Contig594_6_1) or (P_littoralis_Contig623_53_1) or (P_littoralis_Contig594_6_1)
2. choline monooxygenase (RXN1F-357)
   choline + dioxygen + 2 a reduced ferredoxin [iron-sulfur] cluster + 2 H+ → betaine aldehyde hydrate + H2O + 2 an oxidized ferredoxin [iron-sulfur] cluster  (cytosol)
   Genes: P_littoralis_Contig1583_3_1

choline degradation IV
1. p-cumic alcohol:NAD+ oxidoreductase (BADH-RXN)
   betaine aldehyde + NAD+ + H2O ⇌ 2 H+ + glycine betaine + NADH  (cytosol)
   Genes: (P_littoralis_Contig623_53_1 and P_littoralis_Contig594_6_1) or (P_littoralis_Contig623_53_1) or (P_littoralis_Contig594_6_1)

glycine betaine biosynthesis I (Gram-negative bacteria)
1. p-cumic alcohol:NAD+ oxidoreductase (BADH-RXN)
   betaine aldehyde + NAD+ + H2O ⇌ 2 H+ + glycine betaine + NADH  (cytosol)
   Genes: (P_littoralis_Contig623_53_1 and P_littoralis_Contig594_6_1) or (P_littoralis_Contig623_53_1) or (P_littoralis_Contig594_6_1)

glycine betaine biosynthesis II (Gram-positive bacteria)
1. p-cumic alcohol:NAD+ oxidoreductase (BADH-RXN)
   betaine aldehyde + NAD+ + H2O ⇌ 2 H+ + glycine betaine + NADH  (cytosol)
   Genes: (P_littoralis_Contig623_53_1 and P_littoralis_Contig594_6_1) or (P_littoralis_Contig623_53_1) or (P_littoralis_Contig594_6_1)

uracil degradation I (reductive)
1. 5,6-Dihydrouracil amidohydrolase (DIHYDROPYRIMIDINASE-RXN)
   H2O + 5,6-dihydrouracil ⇌ H+ + 3-ureidopropanoate  (cytosol)
   Genes: P_littoralis_Contig202_45_2
2. N-Carbamoyl-beta-alanine amidohydrolase (BETA-UREIDOPROPIONASE-RXN)
   3-ureidopropanoate + H2O + 2 H+ → β-alanine + ammonium + CO2  (cytosol)
   Genes: P_littoralis_Contig552_16_4

L-isoleucine degradation II
1. L-Isoleucine:2-oxoglutarate aminotransferase (BRANCHED-CHAINAMINOTRANSFERILEU-RXN)
   L-isoleucine + 2-oxoglutarate ⇌ L-glutamate + (3S)-3-methyl-2-oxopentanoate  (cytosol)
   Genes: (P_littoralis_Contig91_155_1) or (P_littoralis_Contig229_67_2) or (P_littoralis_Contig91_174_1)

PWY-8184
1. L-Isoleucine:2-oxoglutarate aminotransferase (BRANCHED-CHAINAMINOTRANSFERILEU-RXN)
   L-isoleucine + 2-oxoglutarate ⇌ L-glutamate + (3S)-3-methyl-2-oxopentanoate  (cytosol)
   Genes: (P_littoralis_Contig91_155_1) or (P_littoralis_Contig229_67_2) or (P_littoralis_Contig91_174_1)

L-isoleucine biosynthesis V
1. L-Isoleucine:2-oxoglutarate aminotransferase (BRANCHED-CHAINAMINOTRANSFERILEU-RXN)
   L-isoleucine + 2-oxoglutarate ⇌ L-glutamate + (3S)-3-methyl-2-oxopentanoate  (cytosol)
   Genes: (P_littoralis_Contig91_155_1) or (P_littoralis_Contig229_67_2) or (P_littoralis_Contig91_174_1)
2. RXN-18448
   ATP + 2-methylbutanoate + CoA → diphosphate + AMP + (2S)-2-methylbutanoyl-CoA  (cytosol)
   Genes: (P_littoralis_Contig221_72_1) or (P_littoralis_Contig75_113_1) or (P_littoralis_Contig54_175_1)

L-leucine degradation IV (Stickland reaction)
1. L-Leucine:2-oxoglutarate aminotransferase (BRANCHED-CHAINAMINOTRANSFERLEU-RXN)
   L-leucine + 2-oxoglutarate ⇌ L-glutamate + 4-methyl-2-oxopentanoate  (cytosol)
   Genes: (P_littoralis_Contig91_174_1) or (P_littoralis_Contig91_155_1) or (P_littoralis_Contig229_67_2)

L-leucine degradation V (oxidative Stickland reaction)
1. L-Leucine:2-oxoglutarate aminotransferase (BRANCHED-CHAINAMINOTRANSFERLEU-RXN)
   L-leucine + 2-oxoglutarate ⇌ L-glutamate + 4-methyl-2-oxopentanoate  (cytosol)
   Genes: (P_littoralis_Contig91_174_1) or (P_littoralis_Contig91_155_1) or (P_littoralis_Contig229_67_2)